Gut microbiome atlas model msp_0085: Streptomycin biosynthesis
Organism: unclassified Eisenbergiella (metagenomic species pangenome msp_0085)
7 reactions.
The model file names no subsystems; reactions are grouped by the subsystem or pathway that their identifiers have in BiGG, VMH, KEGG or MetaCyc, so a group may be only a fragment of its pathway.

reaction | equation | compartment | EC | gene rule | PMID
rxn00216: ATP:D-glucose 6-phosphotransferase | ATP + D-Glucose → ADP + D-glucose-6-phosphate | cytosol | 2.7.1.1, 2.7.1.2 | - | -
rxn00879: myo-Inositol:NAD+ 2-oxidoreductase | NADH + H+ + 2-Inosose → NAD + L-Inositol | cytosol | 1.1.1.18 | - | -
rxn00883: 1D-myo-Inositol 3-phosphate phosphahydrolase | H2O + Inositol 3-phosphate → Phosphate + H+ + L-Inositol | cytosol | 3.1.3.25 | - | -
rxn01675: dTTP:alpha-D-glucose-1-phosphate thymidylyltransferase | Glucose-1-phosphate + TTP ⇌ PPi + dTDPglucose | cytosol | 2.7.7.24, 2.7.7.33 | - | -
rxn01997: dTDPglucose 4,6-hydro-lyase | dTDPglucose → H2O + dTDP-4-oxo-6-deoxy-D-glucose | cytosol | 4.2.1.46 | - | -
rxn02000: dTDP-4-dehydro-6-deoxy-D-glucose 3,5-epimerase | dTDP-4-oxo-6-deoxy-D-glucose ⇌ dTDP-4-oxo-L-rhamnose | cytosol | 5.1.3.13 | - | -
rxn02003: dTDP-6-deoxy-L-mannose:NADP+ 4-oxidoreductase | NADPH + H+ + dTDP-4-oxo-L-rhamnose → NADP + dTDP-rhamnose | cytosol | 1.1.1.133 | - | -